Glycosylphosphatidylinositol-anchor biosynthesis in Daphnia longispina

Class: Glycolipid biosynthesis. Proteins placed by automatic annotation (unreviewed entries).

Other members. Genes: EOG090X0515 (A0A4Y7M525), EOG090X07K0 (A0A4Y7M982)
